Pathway: Sulfur metabolism - Tistrella mobilis
KEGG pathway tmo00920
Organism: Tistrella mobilis (Prokaryotes > Bacteria > Alphaproteobacteria > Tistrella)
The steps and any description are KEGG's general ones. This genome's genes are matched to them by orthology.
Class: Metabolism > Energy metabolism

Cysteine biosynthesis, serine => cysteine (module M00021, complete in this genome):
1) L-Serine => O-Acetyl-L-serine. L-Serine + Acetyl-CoA <=> O-Acetyl-L-serine + CoA (R00586, EC 2.3.1.30). Catalysed by serine O-acetyltransferase: cysE (TMO_c0668).
2) O-Acetyl-L-serine + Hydrogen sulfide => L-Cysteine. O-Acetyl-L-serine + Hydrogen sulfide <=> L-Cysteine + Acetate (R00897, EC 2.5.1.47). Catalysed by cysteine synthase: cysB (TMO_2503), cysK (TMO_3555).

Assimilatory sulfate reduction, sulfate => H2S (module M00176, partly present):
1) Sulfate <=> Adenylyl sulfate. ATP + Sulfate <=> Diphosphate + Adenylyl sulfate (R00529, EC 2.7.7.4). Catalysed by sulfate adenylyltransferase subunit 2: TMO_0686.
2) Adenylyl sulfate => 3'-Phosphoadenylyl sulfate. ATP + Adenylyl sulfate <=> ADP + 3'-Phosphoadenylyl sulfate (R00509, EC 2.7.1.25). Catalysed by bifunctional enzyme CysN/CysC: TMO_0687, cysC (TMO_0688).
3) 3'-Phosphoadenylyl sulfate => Sulfite. Thioredoxin + 3'-Phosphoadenylyl sulfate <=> Thioredoxin disulfide + Sulfite + Adenosine 3',5'-bisphosphate (R02021, EC 1.8.4.8). Catalysed by phosphoadenosine phosphosulfate reductase: cysH (TMO_2336).
4) Sulfite <=> Hydrogen sulfide. Hydrogen sulfide + 3 NADP+ + 3 H2O <=> Sulfite + 3 NADPH + 3 H+ (R00858, EC 1.8.1.2). Catalysed by sulfite reductase (NADPH) hemoprotein beta-component: sir1 (TMO_c0777).

Dimethylsulfoniopropionate (DMSP) degradation, demethylation pathway, DMSP => methanethiol (module M00990, partly present):
1) S,S-Dimethyl-beta-propiothetin => 3-(Methylthio)propanoate. Reaction R10333. No gene is listed for this step.
2) 3-(Methylthio)propanoate => 3-(Methylthio)propanoyl-CoA. ATP + 3-(Methylthio)propanoate + CoA <=> AMP + Diphosphate + 3-(Methylthio)propanoyl-CoA (R10820, EC 6.2.1.44). Catalysed by 3-(methylthio)propionyl---CoA ligase: alkK (TMO_0639), alkK (TMO_0845), alkK (TMO_1913), alkK (TMO_3500).
3) 3-(Methylthio)propanoyl-CoA => 3-(Methylthio)acryloyl-CoA. 3-(Methylthio)propanoyl-CoA + Acceptor <=> 3-(Methylthio)acryloyl-CoA + Reduced acceptor (R11130, EC 1.3.99.41). Catalysed by 3-(methylsulfanyl)propanoyl-CoA dehydrogenase: TMO_c0773, mmgC (TMO_c0782).
4) 3-(Methylthio)acryloyl-CoA => Methanethiol + Acetaldehyde. 3-(Methylthio)acryloyl-CoA + 2 H2O <=> Acetaldehyde + Methanethiol + CoA + CO2 (R10936, EC 4.2.1.155). Catalysed by (methylthio)acryloyl-CoA hydratase: TMO_c0641.

Further reactions:
* 3'-Phosphoadenylyl sulfate => Adenylyl sulfate. 3'-Phosphoadenylyl sulfate + H2O <=> Adenylyl sulfate + Orthophosphate (R00508, EC 3.1.3.7). Catalysed by 3'(2'), 5'-bisphosphate nucleotidase: cysQ (TMO_2337).
* O-Succinyl-L-homoserine + Hydrogen sulfide => Succinate + L-Homocysteine. O-Succinyl-L-homoserine + Hydrogen sulfide <=> L-Homocysteine + Succinate (R01288, EC 2.5.1.48, 2.5.1.-). Catalysed by cystathionine gamma-synthase: TMO_0747; O-succinylhomoserine sulfhydrylase: metZ (TMO_3334).
* Hydrogen sulfide => Polysulfide. n Hydrogen sulfide + n Quinone <=> Polysulfide + n Hydroquinone (R10152, EC 1.8.5.4). Catalysed by sulfide:quinone oxidoreductase: TMO_1482.
* Thiosulfate => Sulfite. Thiosulfate + Cyanide ion <=> Sulfite + Thiocyanate (R01931, EC 2.8.1.1). Catalysed by thiosulfate/3-mercaptopyruvate sulfurtransferase: TMO_2506.
* L-Homoserine => O-Succinyl-L-homoserine. Succinyl-CoA + L-Homoserine <=> CoA + O-Succinyl-L-homoserine (R01777, EC 2.3.1.46). Catalysed by homoserine O-acetyltransferase/O-succinyltransferase: metX (TMO_0142), TMO_c0214; homoserine O-succinyltransferase/O-acetyltransferase: metA (TMO_0609).

Other genes on the map:
* cysP (TMO_1563): sulfate ABC transporter, sulfate-binding protein [K02048]
* TMO_0705: sulfate ABC transporter, periplasmic sulfate-binding protein [K23163]
* cysT (TMO_0704): sulfate transport system permease protein [K02046]
* cysU (TMO_1562): sulfate ABC transporter, permease protein CysT [K02046]
* cysW (TMO_0703): Sulfate ABC transporter permease CysW [K02047]
* cysW (TMO_1561): sulfate ABC transporter, permease protein CysW [K02047]
* cysA (TMO_0248): sulfate ABC transporter, ATPase subunit [K02045; EC 7.3.2.3]
* ssuA (TMO_2731): sulfate ester transport system substrate-binding protein [K15553]
* cmpB (TMO_2729): sulfate ester transporter permease protein [K15554]
* ssuC (TMO_2730): sulfate ester transport system permease protein [K15554]
* TMO_2728: ABC transporter related protein [K15555; EC 7.6.2.14]

Modules complete in this genome:
* Cysteine biosynthesis, serine => cysteine (M00021)
